Curcumin Degradation (PW486560)

Organism: Vibrio fluvialis PG41
Category: Metabolic
Propagated by homology from PW001896

Proteins
Oxidoreductase

Genes in the diagram
L910_4515

Compounds and other labels in the diagram
Curcumin; Dihydrocurcumin; Hydrogen Ion; NADP; NADPH; Tetrahydrocurcumin

Summary
Curcumin is metabolized by being reduced through a NADPH dependent curcumin reductase resulting in a dihydrocurcumin. This compound is then reduced again through a NADPH-dependent dihydrocurcumin reductase resulting in a tetrahydrocurcumin. It is not know yet how this compound enters E.coli